Inositol phosphate metabolism - Metabacillus rhizosphaerae
KEGG pathway mrl00562
Organism: Metabacillus rhizosphaerae (Prokaryotes > Bacteria > Bacilli > Metabacillus)
Derived from the reference map by orthology, which does not show that the pathway is active here.
Class: Metabolism > Carbohydrate metabolism

Reactions:
1D-myo-Inositol 3-phosphate => myo-Inositol. 1D-myo-Inositol 3-phosphate + H2O <=> myo-Inositol + Orthophosphate (R01187, EC 3.1.3.25). Catalysed by myo-inositol-1(or 4)-monophosphatase: WCV66_20590.
Inositol 1-phosphate => myo-Inositol. Inositol 1-phosphate + H2O <=> myo-Inositol + Orthophosphate (R01185, EC 3.1.3.25). Catalysed by myo-inositol-1(or 4)-monophosphatase: WCV66_20590.
myo-Inositol <=> 2,4,6/3,5-Pentahydroxycyclohexanone. myo-Inositol + NAD+ <=> 2,4,6/3,5-Pentahydroxycyclohexanone + NADH + H+ (R01183, EC 1.1.1.18). Catalysed by myo-inositol 2-dehydrogenase / D-chiro-inositol 1-dehydrogenase: WCV66_02355, WCV66_09080, WCV66_23630, WCV66_23815.
2,4,6/3,5-Pentahydroxycyclohexanone <=> 3D-3,5/4-Trihydroxycyclohexane-1,2-dione. 2,4,6/3,5-Pentahydroxycyclohexanone <=> 3D-3,5/4-Trihydroxycyclohexane-1,2-dione + H2O (R02782, EC 4.2.1.44). Catalysed by inosose dehydratase: iolE (WCV66_02360), WCV66_23860, WCV66_25185.
3D-3,5/4-Trihydroxycyclohexane-1,2-dione => 5-Deoxy-D-glucuronate. 3D-3,5/4-Trihydroxycyclohexane-1,2-dione + H2O <=> 5-Deoxy-D-glucuronate (R08603, EC 3.7.1.22). Catalysed by 3D-(3,5/4)-trihydroxycyclohexane-1,2-dione acylhydrolase (decyclizing): iolD (WCV66_02365).
5-Deoxy-D-glucuronate <=> 2-Deoxy-5-keto-D-gluconic acid (R08503, EC 5.3.1.30). Catalysed by 5-deoxy-glucuronate isomerase: iolB (WCV66_02375).
2-Deoxy-5-keto-D-gluconic acid => 2-Deoxy-5-keto-D-gluconic acid 6-phosphate. 2-Deoxy-5-keto-D-gluconic acid + ATP <=> 2-Deoxy-5-keto-D-gluconic acid 6-phosphate + ADP (R05661, EC 2.7.1.92). Catalysed by 5-dehydro-2-deoxygluconokinase: iolC (WCV66_02370).
2-Deoxy-5-keto-D-gluconic acid 6-phosphate => Glycerone phosphate + 3-Oxopropanoate. 2-Deoxy-5-keto-D-gluconic acid 6-phosphate <=> 3-Oxopropanoate + Glycerone phosphate (R05378, EC 4.1.2.29). Catalysed by 6-phospho-5-dehydro-2-deoxy-D-gluconate aldolase: fba (WCV66_02345).
3-Oxopropanoate => Acetyl-CoA. 3-Oxopropanoate + CoA + NAD+ <=> Acetyl-CoA + CO2 + NADH + H+ (R00705, EC 1.2.1.18, 1.2.1.27). Catalysed by malonate-semialdehyde dehydrogenase (acetylating) / methylmalonate-semialdehyde dehydrogenase: WCV66_02325, WCV66_03885, WCV66_15755.
3-Oxopropanoate => Acetyl-CoA. 3-Oxopropanoate + CoA + NADP+ <=> Acetyl-CoA + CO2 + NADPH + H+ (R00706, EC 1.2.1.18). Catalysed by malonate-semialdehyde dehydrogenase (acetylating) / methylmalonate-semialdehyde dehydrogenase: WCV66_02325, WCV66_03885, WCV66_15755.
Glycerone phosphate => D-Glyceraldehyde 3-phosphate. D-Glyceraldehyde 3-phosphate <=> Glycerone phosphate (R01015, EC 5.3.1.1). Catalysed by triosephosphate isomerase (TIM): tpiA (WCV66_06680).
myo-Inositol 4-phosphate => myo-Inositol. myo-Inositol 4-phosphate + H2O <=> myo-Inositol + Orthophosphate (R01186, EC 3.1.3.25). Catalysed by myo-inositol-1(or 4)-monophosphatase: WCV66_20590.
1D-chiro-Inositol <=> 1-Keto-D-chiro-inositol. 1D-chiro-Inositol + NAD+ <=> 1-Keto-D-chiro-inositol + NADH + H+ (R09951, EC 1.1.1.369). Catalysed by myo-inositol 2-dehydrogenase / D-chiro-inositol 1-dehydrogenase: WCV66_02355, WCV66_09080, WCV66_23630, WCV66_23815.
1-Keto-D-chiro-inositol <=> 2,4,6/3,5-Pentahydroxycyclohexanone (R09952, EC 5.3.99.11). Catalysed by 2-keto-myo-inositol isomerase: iolI (WCV66_02350), WCV66_16590.
scyllo-Inositol <=> 2,4,6/3,5-Pentahydroxycyclohexanone. scyllo-Inositol + NADP+ <=> 2,4,6/3,5-Pentahydroxycyclohexanone + NADPH + H+ (R09954, EC 1.1.1.-). Catalysed by scyllo-inositol 2-dehydrogenase (NADP+): WCV66_00060.
